Murein Biosynthesis in Rickettsia asembonensis NMRCii
Subsystem of EMBL GEMs Rickettsia asembonensis NMRCii, a genome-scale metabolic model of Rickettsia asembonensis NMRCii. It holds 11 reactions and 5 genes.
The model file names no subsystems; reactions are grouped by the subsystem or pathway that their identifiers have in BiGG, VMH, KEGG or MetaCyc, so a group may be only a fragment of its pathway.

reaction | equation | compartment | EC | gene rule | PMID
MDDCP5pp: Murein D,D-carboxypeptidase (murein5p3p) (periplasm) | H2O + Two linked disacharide pentapeptide and tripeptide murein units (uncrosslinked, middle of chain) → D-Alanine + Two linked disacharide tetrapeptide and tripeptide murein units (uncrosslinked, middle of chain) | periplasm | 3.4.16.4 | WP_041078046.1 | -
MPTG: Murein polymerizing transglycosylase | 2 Undecaprenyl-diphospho-N-acetylmuramoyl-(N-acetylglucosamine)-L-ala-D-glu-meso-2,6-diaminopimeloyl-D-ala-D-ala [cytosol] → 2 H+ [cytosol] + 2 Undecaprenyl diphosphate [cytosol] + Two linked disacharide pentapeptide murein units (uncrosslinked, middle of chain) [periplasm] | several | - | WP_041079013.1 or WP_041079256.1 or (WP_041078192.1 and WP_041079256.1) | -
MCTP1App: Murein crosslinking transpeptidase 1A:(A2pm->D-ala) (periplasm) | Two linked disacharide pentapeptide murein units (uncrosslinked, middle of chain) → D-Alanine + Two disacharide linked murein units, pentapeptide crosslinked tetrapeptide (A2pm->D-ala) (middle of chain) | periplasm | - | WP_041079013.1 or WP_041079019.1 or WP_041079256.1 | -
MDDCP1pp: Murein D,D-carboxypeptidase (murein5px4p) (periplasm) | H2O + Two disacharide linked murein units, pentapeptide crosslinked tetrapeptide (A2pm->D-ala) (middle of chain) → D-Alanine + Two disacharide linked murein units, tetrapeptide corsslinked tetrapeptide (A2pm->D-ala) (middle of chain) | periplasm | 3.4.16.4 | WP_041078046.1 | -
MCTP1Bpp: Murein crosslinking transpeptidase 1B:(A2pm->A2pm) (periplasm) | Two linked disacharide pentapeptide murein units (uncrosslinked, middle of chain) → D-Alanyl-D-alanine + Two disacharide linked murein units, pentapeptide corsslinked tripeptide (A2pm->A2pm) (middle of chain) | periplasm | - | WP_041079019.1 or WP_041079256.1 | -
MLDCP3App: Murein L,D-carboxypeptidase (murein5px3p) (periplasm) | H2O + Two disacharide linked murein units, pentapeptide corsslinked tripeptide (A2pm->A2pm) (middle of chain) → D-Alanyl-D-alanine + Two disacharide linked murein units, tripeptide crosslinked tripeptide (A2pm->A2pm) (middle of chain) | periplasm | 3.4.17.13 | - | -
MDDCP3pp: Murein D,D-carboxypeptidase (murein5p5p) (periplasm) | H2O + Two linked disacharide pentapeptide murein units (uncrosslinked, middle of chain) → D-Alanine + Two linked disacharide pentapeptide and tetrapeptide murein units (uncrosslinked, middle of chain) | periplasm | 3.4.16.4 | WP_041078046.1 | -
MDDCP4pp: Murein D,D-carboxypeptidase (murein5p4p) (periplasm) | H2O + Two linked disacharide pentapeptide and tetrapeptide murein units (uncrosslinked, middle of chain) → D-Alanine + Two linked disacharide tetrapeptide murein units (uncrosslinked, middle of chain) | periplasm | 3.4.16.4 | WP_041078046.1 | -
MPTG2: Murein polymerizing transglycosylase 2 (three linked units) | Undecaprenyl-diphospho-N-acetylmuramoyl-(N-acetylglucosamine)-L-ala-D-glu-meso-2,6-diaminopimeloyl-D-ala-D-ala [cytosol] + Two linked disacharide pentapeptide murein units (uncrosslinked, middle of chain) [periplasm] → H+ [cytosol] + Undecaprenyl diphosphate [cytosol] + Three linked disacharide pentapeptide murein units (uncrosslinked, middle of chain) [periplasm] | several | - | WP_041079256.1 or (WP_041078192.1 and WP_041079256.1) | -
MCTP2App: Murein crosslinking transpeptidase 1A:(A2pm->D-ala) (periplasm) | Three linked disacharide pentapeptide murein units (uncrosslinked, middle of chain) → 2 D-Alanine + Three disacharide linked murein units (pentapeptide crosslinked tetrapeptide (A2pm->D-ala) tetrapeptide corsslinked tetrapeptide (A2pm->D-ala)) (middle of chain) | periplasm | - | WP_041079013.1 or WP_041079019.1 or WP_041079256.1 | -
MDDCP2pp: Murein D,D-carboxypeptidase (murein5px4px4p) (periplasm) | H2O + Three disacharide linked murein units (pentapeptide crosslinked tetrapeptide (A2pm->D-ala) tetrapeptide corsslinked tetrapeptide (A2pm->D-ala)) (middle of chain) → D-Alanine + Three disacharide linked murein units (tetrapeptide crosslinked tetrapeptide (A2pm->D-ala) & tetrapeptide corsslinked tetrapeptide (A2pm->D-ala)) (middle of chain) | periplasm | 3.4.16.4 | WP_041078046.1 | -